Organism: Crypturellus soui. Proteins placed by automatic annotation (unreviewed entries).

Sub-pathway: 5-amino-1-(5-phospho-D-ribosyl)imidazole from N(2)-formyl-N(1)-(5-phospho-D-ribosyl)glycinamide
Step 2 of 2: phosphoribosylformylglycinamidine cyclo-ligase (EC 6.3.3.1); phosphoribosylamine--glycine ligase (EC 6.3.4.13); phosphoribosylglycinamide formyltransferase 1 (EC 2.1.2.2). Genes: Gart_0 (CRYSOU_R06402, A0A7K4KF32)
  2-formamido-N(1)-(5-O-phospho-beta-D-ribosyl)acetamidine + ATP = 5-amino-1-(5-phospho-beta-D-ribosyl)imidazole + ADP + phosphate + H(+) [RHEA:23032]
  5-phospho-beta-D-ribosylamine + glycine + ATP = N(1)-(5-phospho-beta-D-ribosyl)glycinamide + ADP + phosphate + H(+) [RHEA:17453]
  N(1)-(5-phospho-beta-D-ribosyl)glycinamide + (6R)-10-formyltetrahydrofolate = N(2)-formyl-N(1)-(5-phospho-beta-D-ribosyl)glycinamide + (6S)-5,6,7,8-tetrahydrofolate + H(+) [RHEA:15053]

Sub-pathway: 5-amino-1-(5-phospho-D-ribosyl)imidazole-4-carboxamide from 5-amino-1-(5-phospho-D-ribosyl)imidazole-4-carboxylate
Step 2 of 2: adenylosuccinate lyase (EC 4.3.2.2). Genes: Adsl (CRYSOU_R07622, A0A7K4K3G5)
  N(6)-(1,2-dicarboxyethyl)-AMP = fumarate + AMP [RHEA:16853]
  (2S)-2-[5-amino-1-(5-phospho-beta-D-ribosyl)imidazole-4-carboxamido]succinate = 5-amino-1-(5-phospho-beta-D-ribosyl)imidazole-4-carboxamide + fumarate [RHEA:23920]

Sub-pathway: IMP from 5-formamido-1-(5-phospho-D-ribosyl)imidazole-4-carboxamide
Step 1 of 1: IMP cyclohydrolase (EC 3.5.4.10); phosphoribosylaminoimidazolecarboxamide formyltransferase (EC 2.1.2.3). Genes: Atic (CRYSOU_R02339, A0A7K4L070)
  IMP + H2O = 5-formamido-1-(5-phospho-D-ribosyl)imidazole-4-carboxamide [RHEA:18445]
  (6R)-10-formyltetrahydrofolate + 5-amino-1-(5-phospho-beta-D-ribosyl)imidazole-4-carboxamide = 5-formamido-1-(5-phospho-D-ribosyl)imidazole-4-carboxamide + (6S)-5,6,7,8-tetrahydrofolate [RHEA:22192]
  10-formyldihydrofolate + 5-amino-1-(5-phospho-beta-D-ribosyl)imidazole-4-carboxamide = 5-formamido-1-(5-phospho-D-ribosyl)imidazole-4-carboxamide + 7,8-dihydrofolate [RHEA:59144]

Sub-pathway: N(1)-(5-phospho-D-ribosyl)glycinamide from 5-phospho-alpha-D-ribose 1-diphosphate
Step 1 of 2: amidophosphoribosyltransferase (EC 2.4.2.14). Genes: Ppat (CRYSOU_R12070, A0A7K4K1P1)
  5-phospho-beta-D-ribosylamine + L-glutamate + diphosphate = 5-phospho-alpha-D-ribose 1-diphosphate + L-glutamine + H2O [RHEA:14905]

Not placed at a step:
Other members. Genes: Airc (CRYSOU_R00287, A0A7K4K0K9)

Pathway: IMP biosynthesis via de novo pathway (purine metabolism) in Crypturellus soui.
